EMBL GEMs Franconibacter pulveris DSM 19144: Transport
Organism: Franconibacter pulveris DSM 19144
119 reactions and 178 genes.
The model file names no subsystems; reactions are grouped by the subsystem or pathway that their identifiers have in BiGG, VMH, KEGG or MetaCyc, so a group may be only a fragment of its pathway.

- H+ [extracellular space] + 2-Phosphoglycolate [extracellular space] <=> 2-Phosphoglycolate [cytosol] + H+ [cytosol]. 2 Phosphoglycolate transport inout via proton symport, no gene assigned.
- 4-Hydroxy-L-threonine [extracellular space] <=> 4-Hydroxy-L-threonine [periplasm]. 4-hydroxy-L-threonine transport, encoded by WP_024556255.1 or WP_024557958.1 or WP_024558634.1 or WP_024561765.1 or WP_028019858.1.
- Phosphoenolpyruvate [cytosol] + N-Acetyl-D-glucosamine [extracellular space] => N-Acetyl-D-glucosamine 6-phosphate [cytosol] + Pyruvate [cytosol]. N-Acetyl-D-glucosamine transport via PEP:Pyr PTS, encoded by WP_000487600.1 and WP_024555239.1 and WP_024556712.1 and WP_024559071.1.
- Adenosine [extracellular space] + H+ [extracellular space] => Adenosine [cytosol] + H+ [cytosol]. Adenosine transport in via proton symport, encoded by WP_024559103.1.
- ATP [cytosol] + H2O [cytosol] + L-Alanine [extracellular space] => ADP [cytosol] + L-Alanine [cytosol] + H+ [cytosol] + Phosphate [cytosol]. L-alanine transport via ABC system, encoded by WP_024557054.1 and WP_024557055.1 and WP_024557056.1 and WP_024557057.1 and WP_071788467.1.
- ATP [cytosol] + H2O [cytosol] + L-Arabinose [extracellular space] => ADP [cytosol] + L-Arabinose [cytosol] + H+ [cytosol] + Phosphate [cytosol]. L-arabinose transport via ABC system (EC 3.6.3.17), encoded by WP_024561427.1 or (WP_024559012.1 and WP_024559014.1 and WP_024561102.1).
- L-Arabinose [extracellular space] + H+ [extracellular space] <=> L-Arabinose [cytosol] + H+ [cytosol]. L-arabinose transport via proton symport, encoded by WP_024555683.1 or WP_024560667.1.
- Phosphoenolpyruvate [cytosol] + Arbutin [extracellular space] => Arbutin 6-phosphate [cytosol] + Pyruvate [cytosol]. Arbutin transport via PEPPyr PTS, encoded by WP_024556453.1 and WP_024557402.1 and WP_024558822.1.
- ATP [cytosol] + H2O [cytosol] + L-Aspartate [extracellular space] => ADP [cytosol] + L-Aspartate [cytosol] + H+ [cytosol] + Phosphate [cytosol]. L-aspartate transport via ABC system (EC 3.6.3.21), encoded by WP_024559130.1 and WP_024559131.1 and WP_024559132.1 and WP_024559133.1.
- L-Aspartate [extracellular space] + H+ [extracellular space] <=> L-Aspartate [cytosol] + H+ [cytosol]. L aspartate reversible transport via proton symport, encoded by WP_024557281.1.
- Cadmium [cytosol] + H+ [extracellular space] + Potassium [extracellular space] => H+ [cytosol] + Potassium [cytosol] + Cadmium [extracellular space]. Cadminum transport out via antiport, no gene assigned.
- Phosphoenolpyruvate [cytosol] + Cellobiose [extracellular space] => Pyruvate [periplasm] + 6pgg c [cytosol]. Cellobiose transport via PEP:Pyr PTS, encoded by WP_024558462.1.
- ATP [cytosol] + H2O [cytosol] + Choline [extracellular space] => ADP [cytosol] + Choline [cytosol] + H+ [cytosol] + Phosphate [cytosol]. Choline transport via ABC system, encoded by WP_024556341.1 and WP_024556344.1 and WP_024561005.1 and WP_024561006.1.
- Co2+ [cytosol] <=> Co2+ [extracellular space]. Cobalt (Co+2) transport via diffusion (extracellular to cytoplasm), encoded by WP_024558540.1.
- ATP [cytosol] + H2O [cytosol] + L-Carnitine [extracellular space] => ADP [cytosol] + L-Carnitine [cytosol] + H+ [cytosol] + Phosphate [cytosol]. L-carnitine transport via ABC system, no gene assigned.
- ATP [cytosol] + Cu2+ [cytosol] + H2O [cytosol] => ADP [cytosol] + H+ [cytosol] + Phosphate [cytosol] + Cu2+ [extracellular space]. Copper export via ATPase (EC 3.6.3.4), encoded by WP_024560719.1.
- Cytidine [extracellular space] + H+ [extracellular space] => Cytidine [cytosol] + H+ [cytosol]. Cytidine transport in via proton symport, encoded by WP_024559103.1.
- D-Alanine [extracellular space] + H+ [extracellular space] <=> D-Alanine [cytosol] + H+ [cytosol]. D-alanine transport via proton symport, encoded by WP_024559751.1.
- Dodecanoate (n-C12:0) [periplasm] + H+ [periplasm] => Dodecanoate (n-C12:0) [cytosol] + H+ [cytosol]. Dodecanoate transport via proton symport, encoded by WP_024558518.1 or WP_034881861.1.
- H+ [extracellular space] + D-Serine [extracellular space] <=> H+ [cytosol] + D-Serine [cytosol]. D-serine transport via proton symport, encoded by WP_024559751.1.
- 1-deoxy-D-xylulose [extracellular space] <=> 1-deoxy-D-xylulose [periplasm]. 1-deoxy-d-xyluose transport, encoded by WP_024556255.1 or WP_024557958.1 or WP_024558634.1 or WP_024561765.1 or WP_028019858.1.
- Ethanolamine [extracellular space] + H+ [extracellular space] => Ethanolamine [cytosol] + H+ [cytosol]. Ethanolamine transport inout via proton symport, encoded by WP_024557791.1.
- ATP [cytosol] + H2O [cytosol] + Fe2+ [extracellular space] => ADP [cytosol] + Fe2+ [cytosol] + H+ [cytosol] + Phosphate [cytosol]. Iron (II) transport via ABC system, encoded by WP_024561150.1.
- Phosphoenolpyruvate [cytosol] + D-Fructose [extracellular space] => D-Fructose 1-phosphate [cytosol] + Pyruvate [cytosol]. D-fructose transport via PEP:Pyr PTS, encoded by WP_024558820.1 or (WP_024556453.1 and WP_024558820.1 and WP_024558822.1) or (WP_000487600.1 and WP_024556312.1 and WP_024559071.1 and WP_024559672.1).
- Fumarate [extracellular space] + H+ [extracellular space] <=> Fumarate [cytosol] + H+ [cytosol]. Fumarate reversible transport via symport, encoded by WP_051373968.1.
- ATP [cytosol] + H2O [cytosol] + D-Galactose [extracellular space] => ADP [cytosol] + D-Galactose [cytosol] + H+ [cytosol] + Phosphate [cytosol]. D-galactose transport via ABC system (EC 3.6.3.17), encoded by WP_024556322.1 and WP_024556323.1 and WP_024556324.1.
- D-Galactonate [extracellular space] + H+ [extracellular space] <=> D-Galactonate [cytosol] + H+ [cytosol]. D-galactonate transport via proton symport, reversible, encoded by WP_024560865.1.
- D-Galactose [extracellular space] + H+ [extracellular space] => D-Galactose [cytosol] + H+ [cytosol]. D galactose transport in via proton symport, encoded by WP_024555558.1.
- D-Galacturonate [extracellular space] + H+ [extracellular space] <=> D-Galacturonate [cytosol] + H+ [cytosol]. D-galacturonate transport via proton symport, reversible, encoded by WP_024556027.1 or WP_024556493.1 or WP_024558984.1.
- Phosphoenolpyruvate [cytosol] + D-Glucosamine [extracellular space] => D-Glucosamine 6-phosphate [cytosol] + Pyruvate [cytosol]. D-glucosamine transport via PEP:Pyr PTS, encoded by WP_000487600.1 and WP_024555736.1 and WP_024555737.1 and WP_024559071.1 and WP_024561620.1.
- ATP [cytosol] + H2O [cytosol] + D-Glucose [extracellular space] => ADP [cytosol] + D-Glucose [cytosol] + H+ [cytosol] + Phosphate [cytosol]. D-glucose transport via ABC system (EC 3.6.3.17), encoded by WP_024560350.1 and WP_024561428.1 and WP_024561429.1.
- D-Gluconate [extracellular space] + H+ [extracellular space] <=> D-Gluconate [cytosol] + H+ [cytosol]. D-gluconate transport via proton symport, reversible, encoded by WP_024561426.1.
- Phosphoenolpyruvate [cytosol] + D-Glucose [extracellular space] => D-Glucose 6-phosphate [cytosol] + Pyruvate [cytosol]. D-glucose transport via PEP:Pyr PTS, encoded by (WP_024556453.1 and WP_024557353.1 and WP_024558822.1) or (WP_000487600.1 and WP_024555239.1 and WP_024556712.1 and WP_024559071.1) or (WP_000487600.1 and WP_024555239.1 and WP_024557650.1 and WP_024559071.1) or (WP_000487600.1 and WP_024555736.1 and WP_024555737.1 and WP_024559071.1 and WP_024561620.1).
- D-Glucuronate [extracellular space] + H+ [extracellular space] <=> D-Glucuronate [cytosol] + H+ [cytosol]. D-glucuronate transport via proton symport, reversible, encoded by WP_024556027.1 or WP_024556493.1 or WP_024558984.1 or WP_024559819.1.
- ATP [cytosol] + H2O [cytosol] + L-Glutamine [extracellular space] => ADP [cytosol] + L-Glutamine [cytosol] + H+ [cytosol] + Phosphate [cytosol]. L-glutamine transport via ABC system (EC 3.6.3.21), encoded by WP_024555986.1 and WP_024555987.1 and WP_024555988.1.
- ATP [cytosol] + H2O [cytosol] + L-Glutamate [extracellular space] => ADP [cytosol] + L-Glutamate [cytosol] + H+ [cytosol] + Phosphate [cytosol]. L-glutamate transport via ABC system (EC 3.6.3.21), encoded by (WP_003031955.1 and WP_024556894.1) or (WP_024559130.1 and WP_024559131.1 and WP_024559132.1 and WP_024559133.1).
- L-Glutamate [extracellular space] + H+ [extracellular space] <=> L-Glutamate [cytosol] + H+ [cytosol]. L glutamate transport via proton symport  reversible, encoded by WP_024557281.1.
- ATP [cytosol] + H2O [cytosol] + Beta-1,3/1,4-glucan (Barley, n=6, Glc beta1->3,4 Glc) [extracellular space] => ADP [cytosol] + H+ [cytosol] + Phosphate [cytosol] + Beta-1,3/1,4-glucan (Barley, n=6, Glc beta1->3,4 Glc) [cytosol]. Glucan transport via ATP transporter, no gene assigned.
- ATP [cytosol] + H2O [cytosol] + Beta-1,3/1,4-glucan (Barley, n=4, Glc beta1->3,4 Glc) [extracellular space] => ADP [cytosol] + H+ [cytosol] + Phosphate [cytosol] + Beta-1,3/1,4-glucan (Barley, n=4, Glc beta1->3,4 Glc) [cytosol]. Glucan transport via ATP transporter, no gene assigned.
- L-Glutamate [extracellular space] + Sodium [extracellular space] => L-Glutamate [cytosol] + Sodium [cytosol]. Na+/glutamate symport, encoded by WP_024559614.1.
- Glycerol 3-phosphate [extracellular space] + H+ [extracellular space] => Glycerol 3-phosphate [cytosol] + H+ [cytosol]. Glycerol 3 phosphate transport in via proton symport, encoded by WP_024558979.1.
- ATP [cytosol] + H2O [cytosol] + Glycine [periplasm] => ADP [cytosol] + Glycine [cytosol] + H+ [cytosol] + Phosphate [cytosol]. Glycine transport via ABC system, encoded by WP_024558882.1 and WP_024560952.1 and WP_024560953.1 and WP_034882131.1.
- ATP [cytosol] + H2O [cytosol] + Glycine betaine [extracellular space] => ADP [cytosol] + Glycine betaine [cytosol] + H+ [cytosol] + Phosphate [cytosol]. Glycine betaine transport via ABC system, encoded by (WP_024559397.1 and WP_024559398.1 and WP_028019885.1) or (WP_024556341.1 and WP_024556344.1 and WP_024561005.1 and WP_024561006.1).
- Glycine betaine [extracellular space] + H+ [extracellular space] <=> Glycine betaine [cytosol] + H+ [cytosol]. Glycine betaine transport via proton symport, reversible, no gene assigned.
- ATP [cytosol] + H2O [cytosol] + Glycerol 3-phosphate [extracellular space] => ADP [cytosol] + Glycerol 3-phosphate [cytosol] + H+ [cytosol] + Phosphate [cytosol]. Sn-Glycerol 3-phosphate transport via ABC system (EC 3.6.3.20), encoded by WP_024557051.1 and WP_024559788.1 and WP_024559789.1 and WP_024559790.1.
- Phosphate [cytosol] + Glycerol 3-phosphate [extracellular space] => Glycerol 3-phosphate [cytosol] + Phosphate [extracellular space]. Glycerol-3-phosphate : phosphate antiporter, encoded by WP_024556246.1 or WP_024558979.1.
- H+ [extracellular space] + Hexadecanoate (n-C16:0) [extracellular space] => H+ [cytosol] + Hexadecanoate (n-C16:0) [cytosol]. Hexadecanoate transport via proton symport, encoded by WP_034882364.1.
- H+ [periplasm] + Hexadecanoate (n-C16:0) [periplasm] => H+ [cytosol] + Hexadecanoate (n-C16:0) [cytosol]. Hexadecanoate transport via proton symport, encoded by WP_024561259.1 or WP_034882364.1.
- Hg2+ [extracellular space] <=> Hg2+ [cytosol]. Mercury transport, no gene assigned.
- ATP [cytosol] + H2O [cytosol] + L-Histidine [extracellular space] => ADP [cytosol] + H+ [cytosol] + L-Histidine [cytosol] + Phosphate [cytosol]. L-histidine transport via ABC system (EC 3.6.3.21), encoded by WP_024556202.1 and WP_024556203.1 and WP_024561365.1 and WP_024561366.1.
- H+ [extracellular space] + L-Histidine [extracellular space] <=> H+ [cytosol] + L-Histidine [cytosol]. L histidine reversible transport via proton symport, encoded by WP_024558282.1.
- H+ [extracellular space] + 4-Hydroxyphenylacetate [extracellular space] <=> H+ [cytosol] + 4-Hydroxyphenylacetate [cytosol]. Ydroxyphenylacetate transport in via proton symporter, encoded by WP_024561440.1.
- H+ [extracellular space] + Hydroquinone [extracellular space] <=> H+ [cytosol] + Hydroquinone [cytosol]. Hydroquinone transport inout via proton symport, no gene assigned.
- ATP [cytosol] + H2O [cytosol] + L-Isoleucine [extracellular space] => ADP [cytosol] + H+ [cytosol] + L-Isoleucine [cytosol] + Phosphate [cytosol]. L-isoleucine transport via ABC system, encoded by WP_024557054.1 and WP_024557055.1 and WP_024557056.1 and WP_024557057.1 and WP_071788467.1.
- H+ [extracellular space] + L-Isoleucine [extracellular space] <=> H+ [cytosol] + L-Isoleucine [cytosol]. L isoleucine reversible transport via proton symport, encoded by WP_024560702.1.
- H+ [extracellular space] + Myo-Inositol [extracellular space] <=> H+ [cytosol] + Myo-Inositol [cytosol]. Inositol transport in via proton symport, encoded by WP_024561778.1.
- ATP [cytosol] + H2O [cytosol] + Potassium [extracellular space] => ADP [cytosol] + H+ [cytosol] + Potassium [cytosol] + Phosphate [cytosol]. Potassium ABC transporter (EC 3.6.3.12), encoded by WP_024560878.1 and WP_024560879.1 and WP_024560880.1.
- Potassium [extracellular space] => Potassium [cytosol]. Potassium transport via uniport (facilitated diffusion), encoded by WP_024560943.1.
- ATP [cytosol] + H2O [cytosol] + Lactose [extracellular space] => ADP [cytosol] + H+ [cytosol] + Lactose [cytosol] + Phosphate [cytosol]. Lactose transport via ABC system (import), encoded by WP_024555507.1 and WP_024555508.1 and WP_024555510.1.
- ATP [cytosol] + H2O [cytosol] + L-Leucine [extracellular space] => ADP [cytosol] + H+ [cytosol] + L-Leucine [cytosol] + Phosphate [cytosol]. L-leucine transport via ABC system, encoded by (WP_024557054.1 and WP_024557055.1 and WP_024557056.1 and WP_024557057.1 and WP_024559791.1) or (WP_024557054.1 and WP_024557055.1 and WP_024557056.1 and WP_024557057.1 and WP_071788467.1).
- H+ [extracellular space] + L-Leucine [extracellular space] <=> H+ [cytosol] + L-Leucine [cytosol]. L leucine reversible transport via proton symport, encoded by WP_024560702.1.
- L-Leucine [periplasm] + Sodium [periplasm] <=> L-Leucine [cytosol] + Sodium [cytosol]. L-leucine transport in via sodium symport, encoded by WP_024560702.1.
- L-Lactate [cytosol] + H+ [extracellular space] => H+ [cytosol] + L-Lactate [extracellular space]. L LACt3, encoded by WP_028019861.1.
- ATP [cytosol] + H2O [cytosol] + Laminaribiose [extracellular space] => ADP [cytosol] + H+ [cytosol] + Phosphate [cytosol] + Laminaribiose [cytosol]. Laminoribiose transport via ABC-transporter, no gene assigned.
- L-Lysine [cytosol] + H+ [extracellular space] => H+ [cytosol] + L-Lysine [extracellular space]. L lysine transport out via proton antiport reversible, encoded by WP_024560834.1.
- H+ [extracellular space] + L-Malate [extracellular space] <=> H+ [cytosol] + L-Malate [cytosol]. L malate reversible transport via proton symport, encoded by WP_051373968.1.
- ATP [cytosol] + H2O [cytosol] + Maltose [extracellular space] => ADP [cytosol] + H+ [cytosol] + Maltose [cytosol] + Phosphate [cytosol]. Maltose transport via ABC system (EC 3.6.3.19), encoded by (WP_024560350.1 and WP_024561428.1 and WP_024561429.1) or (WP_024557320.1 and WP_024557321.1 and WP_024557322.1 and WP_024557324.1 and WP_024559924.1).
- ATP [cytosol] + H2O [cytosol] + Maltoheptaose [extracellular space] => ADP [cytosol] + H+ [cytosol] + Maltoheptaose [cytosol] + Phosphate [cytosol]. MALTHPabc, encoded by WP_024560350.1 and WP_024561428.1 and WP_024561429.1.
- ATP [cytosol] + H2O [cytosol] + Maltohexaose [extracellular space] => ADP [cytosol] + H+ [cytosol] + Maltohexaose [cytosol] + Phosphate [cytosol]. Maltohexaose transport via ABC system, encoded by WP_024557320.1 and WP_024557321.1 and WP_024557322.1 and WP_024557324.1 and WP_024559924.1.
- Phosphoenolpyruvate [cytosol] + Maltose [extracellular space] => Maltose 6'-phosphate [cytosol] + Pyruvate [cytosol]. Maltose transport via PEP:Pyr PTS, encoded by WP_000487600.1 and WP_024555239.1 and WP_024557320.1 and WP_024557650.1 and WP_024559071.1.
- ATP [cytosol] + H2O [cytosol] + Maltotriose [extracellular space] => ADP [cytosol] + H+ [cytosol] + Maltotriose [cytosol] + Phosphate [cytosol]. Maltotriose transport via ABC system (EC 3.6.3), encoded by WP_024557320.1 and WP_024557321.1 and WP_024557322.1 and WP_024557324.1 and WP_024559924.1.
- Phosphoenolpyruvate [cytosol] + D-Mannose [extracellular space] => D-Mannose 6-phosphate [cytosol] + Pyruvate [cytosol]. D-mannose transport via PEP:Pyr PTS, encoded by (WP_024556453.1 and WP_024558820.1 and WP_024558822.1) or (WP_000487600.1 and WP_024555736.1 and WP_024555737.1 and WP_024559071.1 and WP_024561620.1).
- ATP [cytosol] + H2O [cytosol] + Mannotetraose [extracellular space] => ADP [cytosol] + H+ [cytosol] + Phosphate [cytosol] + Mannotetraose [cytosol]. Mannotetraose transport via ABC transporter, no gene assigned.
- ATP [cytosol] + H2O [cytosol] + L-Methionine [extracellular space] => ADP [cytosol] + H+ [cytosol] + L-Methionine [cytosol] + Phosphate [cytosol]. L-methionine transport via ABC system, encoded by (WP_024557044.1 and WP_024557045.1 and WP_024559785.1) or (WP_024559210.1 and WP_024559211.1 and WP_024561081.1).
- Magnesium [extracellular space] => Magnesium [cytosol]. Magnesium transport in/out via permease (no H+), encoded by WP_024557709.1 or WP_024558540.1.
- ATP [cytosol] + H2O [cytosol] + Mn2+ [extracellular space] => ADP [cytosol] + H+ [cytosol] + Mn2+ [cytosol] + Phosphate [cytosol]. Manganese transport via ABC system (EC 3.6.3.35), encoded by WP_024560931.1.
- Phosphoenolpyruvate [cytosol] + D-Mannitol [extracellular space] => D-Mannitol 1-phosphate [cytosol] + Pyruvate [cytosol]. Mannitol transport via PEP:Pyr PTS, encoded by WP_000487600.1 and WP_024557911.1 and WP_024559071.1.
- Sodium [cytosol] + 2 H+ [extracellular space] => 2 H+ [cytosol] + Sodium [extracellular space]. Sodium proton antiporter (H:NA is 2), encoded by WP_024561323.1.
- ATP [cytosol] + H2O [cytosol] + Nickel [extracellular space] => ADP [cytosol] + H+ [cytosol] + Nickel [cytosol] + Phosphate [cytosol]. Nickel transport via ABC system (EC 3.6.3.24), encoded by WP_024560096.1.
- H+ [extracellular space] + Octadecanoate (n-C18:0) [extracellular space] => H+ [cytosol] + Octadecanoate (n-C18:0) [cytosol]. Octadecanoate transport via proton symport, encoded by WP_034882364.1.
- H+ [periplasm] + Octadecanoate (n-C18:0) [periplasm] => H+ [cytosol] + Octadecanoate (n-C18:0) [cytosol]. Octadecanoate transport via proton symport, encoded by WP_024558508.1.
- H+ [periplasm] + Octadecenoate (n-C18:1) [periplasm] => H+ [cytosol] + Octadecenoate (n-C18:1) [cytosol]. Octadecenoate transport via proton symport, encoded by WP_024558508.1.
- H+ [extracellular space] + L-Phenylalanine [extracellular space] <=> H+ [cytosol] + L-Phenylalanine [cytosol]. L phenylalanine reversible transport via proton symport, encoded by WP_024558282.1.
- ATP [cytosol] + H2O [cytosol] + Phosphate [extracellular space] => ADP [cytosol] + H+ [cytosol] + 2 Phosphate [cytosol]. Phosphate transport via ABC system (EC 3.6.3.27), encoded by WP_024556847.1 and WP_024556849.1 and WP_024556850.1 and WP_029696825.1.
- 3 Sodium [extracellular space] + Phosphate [extracellular space] => 3 Sodium [cytosol] + Phosphate [cytosol]. Phosphate transport in/out via three Na+ symporter, encoded by WP_024557343.1.
- ATP [cytosol] + H2O [cytosol] + L-Proline [extracellular space] => ADP [cytosol] + H+ [cytosol] + Phosphate [cytosol] + L-Proline [cytosol]. L-proline transport via ABC system, encoded by (WP_024558446.1 and WP_024561422.1 and WP_024561423.1) or (WP_024559397.1 and WP_024559398.1 and WP_028019885.1).
- ATP [cytosol] + H2O [cytosol] + Putrescine [extracellular space] => ADP [cytosol] + H+ [cytosol] + Phosphate [cytosol] + Putrescine [cytosol]. Putrescine transport via ABC system (EC 3.6.3.31), encoded by (WP_024555898.1 and WP_024555899.1 and WP_024561779.1 and WP_024561780.1) or (WP_024556036.1 and WP_024556039.1 and WP_024561476.1 and WP_048888387.1) or (WP_024557537.1 and WP_024557539.1 and WP_024557540.1 and WP_024560041.1).
- H+ [extracellular space] + Raffinose [extracellular space] => H+ [cytosol] + Raffinose [cytosol]. Raffinose transport in via proton symport, no gene assigned.
- ATP [cytosol] + H2O [cytosol] + D-Ribose [extracellular space] => ADP [cytosol] + H+ [cytosol] + Phosphate [cytosol] + D-Ribose [cytosol]. D-ribose transport via ABC system (EC 3.6.3.17), encoded by (WP_024560350.1 and WP_024561428.1 and WP_024561429.1) or (WP_024553605.1 and WP_024556870.1 and WP_024556871.1 and WP_024559893.1) or (WP_024556588.1 and WP_024556589.1 and WP_024556590.1 and WP_024556591.1).
- H+ [extracellular space] + L-Serine [extracellular space] <=> H+ [cytosol] + L-Serine [cytosol]. L serine reversible transport via proton symport, encoded by WP_024556431.1.
- H+ [extracellular space] + Shikimate [extracellular space] <=> H+ [cytosol] + Shikimate [cytosol]. SKMt2, encoded by WP_024556171.1.
- H+ [extracellular space] + Sulfate [extracellular space] => H+ [cytosol] + Sulfate [cytosol]. Sulfate transport in via proton symport, encoded by WP_028019780.1.
- ATP [cytosol] + H2O [cytosol] + Spermidine [extracellular space] => ADP [cytosol] + H+ [cytosol] + Phosphate [cytosol] + Spermidine [cytosol]. Spermidine transport via ABC system (EC 3.6.3.31), encoded by (WP_024555898.1 and WP_024555899.1 and WP_024561779.1 and WP_024561780.1) or (WP_024557537.1 and WP_024557539.1 and WP_024557540.1 and WP_024560041.1).
- Sulfur [extracellular space] <=> Sulfur [cytosol]. Sulfur diffusion, spontaneous (no gene).
- H+ [cytosol] + Succinate [cytosol] => H+ [extracellular space] + Succinate [extracellular space]. Succinate efflux via proton symport, encoded by WP_024555459.1.
- Succinate [cytosol] + L-tartrate [extracellular space] <=> L-tartrate [cytosol] + Succinate [extracellular space]. Tartrate/succinate antiporter, encoded by WP_024556813.1.
- Phosphoenolpyruvate [cytosol] + Sucrose [extracellular space] => Pyruvate [cytosol] + Sucrose 6-phosphate [cytosol]. Sucrose transport via PEP:Pyr PTS, encoded by WP_024556453.1 and WP_024558822.1 and WP_028019761.1.
- ATP [cytosol] + H2O [cytosol] + Sulfate [extracellular space] => ADP [cytosol] + H+ [cytosol] + Phosphate [cytosol] + Sulfate [cytosol]. Sulfate transport via ABC system (EC 3.6.3.25), encoded by (WP_024559074.1 and WP_024559075.1 and WP_024559076.1 and WP_024559077.1) or (WP_024559069.1 and WP_024559074.1 and WP_024559075.1 and WP_024559076.1 and WP_024560063.1).
- ATP [cytosol] + H2O [cytosol] + Thiamin [extracellular space] => ADP [cytosol] + H+ [cytosol] + Phosphate [cytosol] + Thiamin [cytosol]. Thiamine transport via ABC system, encoded by WP_024558238.1 and WP_024561609.1 and WP_028019951.1.
- H+ [extracellular space] + Thymidine [extracellular space] => H+ [cytosol] + Thymidine [cytosol]. Thymidine transport in via proton symport, encoded by WP_024559103.1.
- ATP [cytosol] + H2O [cytosol] + Trehalose [extracellular space] => ADP [cytosol] + H+ [cytosol] + Phosphate [cytosol] + Trehalose [cytosol]. Trehalose  transport via ABC system, encoded by WP_024560350.1 and WP_024561428.1 and WP_024561429.1.
- Phosphoenolpyruvate [cytosol] + Trehalose [extracellular space] => Pyruvate [cytosol] + Alpha,alpha'-Trehalose 6-phosphate [cytosol]. Trehalose transport via PEP:Pyr PTS (EC 2.7.1.69), encoded by WP_000487600.1 and WP_024555239.1 and WP_024559071.1 and WP_024561311.1.
- H+ [extracellular space] + L-Tryptophan [extracellular space] <=> H+ [cytosol] + L-Tryptophan [cytosol]. L tryptophan reversible transport via proton symport, encoded by WP_024558282.1 or WP_024560965.1.
- ATP [cytosol] + H2O [cytosol] + Thiosulfate [extracellular space] => ADP [cytosol] + H+ [cytosol] + Phosphate [cytosol] + Thiosulfate [cytosol]. Thiosulfate transport via ABC system (EC 3.6.3.25), encoded by (WP_024559074.1 and WP_024559075.1 and WP_024559076.1 and WP_024559077.1) or (WP_024559074.1 and WP_024559075.1 and WP_024559076.1 and WP_024560063.1).
- H+ [extracellular space] + Tetradecanoate (n-C14:0) [extracellular space] => H+ [cytosol] + Tetradecanoate (n-C14:0) [cytosol]. Tetradecanoate transport via proton symport, encoded by WP_034882364.1.
- H+ [periplasm] + Tetradecanoate (n-C14:0) [periplasm] => H+ [cytosol] + Tetradecanoate (n-C14:0) [cytosol]. Tetradecanoate transport via proton symport, encoded by WP_024558518.1 or WP_034881861.1.
- H+ [extracellular space] + L-Tyrosine [extracellular space] <=> H+ [cytosol] + L-Tyrosine [cytosol]. L tyrosine reversible transport via proton symport, encoded by WP_024558282.1 or WP_024561342.1.
- H+ [extracellular space] + Uracil [extracellular space] => H+ [cytosol] + Uracil [cytosol]. Uracil transport in via proton symport, encoded by WP_024560305.1 or WP_028019831.1.
- H+ [extracellular space] + Urate [extracellular space] <=> H+ [cytosol] + Urate [cytosol]. Urate permease, encoded by WP_024559185.1.
- ATP [cytosol] + H2O [cytosol] + L-Valine [extracellular space] => ADP [cytosol] + H+ [cytosol] + Phosphate [cytosol] + L-Valine [cytosol]. L-valine transport via ABC system, encoded by WP_024557054.1 and WP_024557055.1 and WP_024557056.1 and WP_024557057.1 and WP_071788467.1.
- H+ [extracellular space] + L-Valine [extracellular space] <=> H+ [cytosol] + L-Valine [cytosol]. L valine reversible transport via proton symport, encoded by WP_024560702.1.
- H+ [extracellular space] + Xanthine [extracellular space] => H+ [cytosol] + Xanthine [cytosol]. Xanthine transport in via proton symport, encoded by WP_024559185.1 or WP_024560800.1.
- ATP [cytosol] + H2O [cytosol] + Xylotriose [extracellular space] => ADP [cytosol] + H+ [cytosol] + Phosphate [cytosol] + Xylotriose [cytosol]. Xylotriose ABC transport, no gene assigned.
- ATP [cytosol] + H2O [cytosol] + D-Xylose [extracellular space] => ADP [cytosol] + H+ [cytosol] + Phosphate [cytosol] + D-Xylose [cytosol]. D-xylose transport via ABC system, encoded by (WP_024556759.1 and WP_024561838.1 and WP_028019975.1) or (WP_024557803.1 and WP_024560019.1 and WP_024560020.1) or (WP_024560350.1 and WP_024561428.1 and WP_024561429.1).
- ATP [cytosol] + H2O [cytosol] + Xylobiose [extracellular space] => ADP [cytosol] + H+ [cytosol] + Phosphate [cytosol] + Xylobiose [cytosol]. Xylobiose ABC transport, no gene assigned.
- H+ [extracellular space] + D-Xylose [extracellular space] => H+ [cytosol] + D-Xylose [cytosol]. D-xylose transport in via proton symport, encoded by WP_024560984.1.
- ATP [cytosol] + H2O [cytosol] + Zinc [extracellular space] => ADP [cytosol] + H+ [cytosol] + Phosphate [cytosol] + Zinc [cytosol]. Zinc transport via ABC system (EC 3.6.3.5), encoded by WP_024560931.1.
- H+ [extracellular space] + Nitrite [extracellular space] <=> H+ [cytosol] + Nitrite [cytosol]. Nitrite transport in via proton symport, reversible, encoded by WP_024556074.1 or WP_024560248.1.
- Nitrite [cytosol] + Nitrate [extracellular space] => Nitrate [cytosol] + Nitrite [extracellular space]. Nitrate transport in via nitrite antiport, encoded by WP_024556074.1.